Phosphatidylglycerol biosynthesis in Vibrio casei

Class: Phospholipid metabolism. Proteins placed by automatic annotation (unreviewed entries).

Sub-pathway: phosphatidylglycerol from CDP-diacylglycerol
Step 2 of 2: phosphatidylglycerophosphatase (EC 3.1.3.27). Genes: CIK83_03565 (A0A368LQ90)
  a 1,2-diacyl-sn-glycero-3-phospho-(1'-sn-glycero-3'-phosphate) + H2O = a 1,2-diacyl-sn-glycero-3-phospho-(1'-sn-glycerol) + phosphate [RHEA:33751]
